A KEGG organism pathway
Organism: Auritidibacter sp. NML130574 (Prokaryotes > Bacteria > Actinomycetota > Auritidibacter)
The steps and any description are KEGG's general ones. This genome's genes are matched to them by orthology.
Only part of this genome's gene assignments is listed here.

Reactions
- 3-Hydroxyanthranilate => Cinnavalininate. 2 3-Hydroxyanthranilate + 4 Oxygen <=> Cinnavalininate + 2 Superoxide + 2 Hydrogen peroxide + 2 H+ (R02670, EC 1.11.1.6). Catalysed by catalase: DCC27_006860.
- Indole-3-acetaldehyde => Indole-3-acetate. Indole-3-acetaldehyde + NAD+ + H2O <=> Indole-3-acetate + NADH + H+ (R02678, EC 1.2.1.3). Catalysed by aldehyde dehydrogenase (NAD+): DCC27_008820.
- (Indol-3-yl)acetamide => Indole-3-acetate. (Indol-3-yl)acetamide + H2O <=> Indole-3-acetate + Ammonia (R03096, EC 3.5.1.4). Catalysed by amidase: DCC27_008815.
- 2-Oxoadipate => Glutaryl-CoA. 2-Oxoadipate + CoA + NAD+ <=> Glutaryl-CoA + CO2 + NADH + H+ (R01933, EC 1.2.1.-). Catalysed by dihydrolipoyl dehydrogenase: lpdA (DCC27_004500).
- Glutaryl-CoA => Crotonoyl-CoA. Glutaryl-CoA + Electron-transferring flavoprotein <=> Crotonoyl-CoA + Reduced electron-transferring flavoprotein + CO2 (R02488, EC 1.3.8.6). Catalysed by glutaryl-CoA dehydrogenase: DCC27_005740, DCC27_009770, DCC27_010195, DCC27_010930.
- Crotonoyl-CoA => (S)-3-Hydroxybutanoyl-CoA. (S)-3-Hydroxybutanoyl-CoA <=> Crotonoyl-CoA + H2O (R03026, EC 4.2.1.17). Catalysed by enoyl-CoA hydratase: DCC27_005750; 3-hydroxyacyl-CoA dehydrogenase / enoyl-CoA hydratase / 3-hydroxybutyryl-CoA epimerase: DCC27_008385.
- (S)-3-Hydroxybutanoyl-CoA => Acetoacetyl-CoA. (S)-3-Hydroxybutanoyl-CoA + NAD+ <=> Acetoacetyl-CoA + NADH + H+ (R01975, EC 1.1.1.35). Catalysed by 3-hydroxyacyl-CoA dehydrogenase: DCC27_010120; 3-hydroxyacyl-CoA dehydrogenase / enoyl-CoA hydratase / 3-hydroxybutyryl-CoA epimerase: DCC27_008385.
- Acetoacetyl-CoA => Acetyl-CoA. 2 Acetyl-CoA <=> CoA + Acetoacetyl-CoA (R00238, EC 2.3.1.9). Catalysed by acetyl-CoA C-acetyltransferase: DCC27_003555, DCC27_004955, DCC27_008390, DCC27_008860.
- 5-Hydroxyindoleacetaldehyde => 5-Hydroxyindoleacetate. 5-Hydroxyindoleacetaldehyde + NAD+ + H2O <=> 5-Hydroxyindoleacetate + H+ + NADH (R04903, EC 1.2.1.3). Catalysed by aldehyde dehydrogenase (NAD+): DCC27_008820.

The pathway described above: Tryptophan metabolism - Auritidibacter sp. NML130574
KEGG pathway aul00380
Class: Metabolism > Amino acid metabolism
